# Cell wall organisation > pectin > rhamnogalacturonan II > biosynthesis > glycosyl transferase (SIA)

Organism: Chenopodium quinoa
Source: MapMan bin assignment (MapMan store resource 546)

Genes assigned to this bin (5):
aur62017418-ra aur62029524-ra aur62044407-ra aur62034783-ra aur62037831-ra

Identifier: 21.3.3.1.3
Parent bin: Cell wall organisation > pectin > rhamnogalacturonan II > biosynthesis
